Organism: Mus musculus (translated from human by orthology)

Regulation collected from pathway and interaction resources:
1. Foxp3 (Forkhead box protein P3) regulates transcription of [this gene product] [HTRIdb; PMID 20554955]
2. Binding partners, no direction known: Nr3c2 [KEGG]

Target: Fxyd4
Identifier: Q9D2W0
Protein name: FXYD domain-containing ion transport regulator 4